Bacteriochlorophyll biosynthesis in Roseicella frigidaeris

Class: Porphyrin-containing compound metabolism. Proteins placed by automatic annotation (unreviewed entries).

Member: magnesium chelatase (EC 6.6.1.1). Genes: bchI (DOO78_17965, A0A327M4J2)
  protoporphyrin IX + Mg(2+) + ATP + H2O = Mg-protoporphyrin IX + ADP + phosphate + 3 H(+) [RHEA:13961]
Other members. Genes: bchY (DOO78_17900, A0A327M582), bchZ (DOO78_17895, A0A327M5L5)
